Fatty acid biosynthesis in Marinicauda algicola

Class: Lipid metabolism. Proteins placed by automatic annotation (unreviewed entries).

Member: enoyl-[acyl-carrier-protein] reductase (NADH) (EC 1.3.1.9). Genes: E5163_06845 (A0A4S2GZZ1)
  a 2,3-saturated acyl-[ACP] + NAD(+) = a (2E)-enoyl-[ACP] + NADH + H(+) [RHEA:10240]
Member: beta-ketoacyl-[acyl-carrier-protein] synthase III (EC 2.3.1.180). Genes: fabH (E5163_13215, A0A4S2GYB6)
  malonyl-[ACP] + acetyl-CoA + H(+) = 3-oxobutanoyl-[ACP] + CO2 + CoA [RHEA:12080]
Member: 3-hydroxyacyl-[acyl-carrier-protein] dehydratase (EC 4.2.1.59); trans-2-decenoyl-[acyl-carrier-protein] isomerase (EC 5.3.3.14). Genes: fabA (E5163_08590, A0A4S2H0W6)
  a (3R)-hydroxyacyl-[ACP] = a (2E)-enoyl-[ACP] + H2O [RHEA:13097]
  (3R)-hydroxydecanoyl-[ACP] = (2E)-decenoyl-[ACP] + H2O [RHEA:41860]
  (2E)-decenoyl-[ACP] = (3Z)-decenoyl-[ACP] [RHEA:23568]
Member: 3-oxoacyl-[acyl-carrier-protein] reductase (EC 1.1.1.100). Genes: fabG (E5163_00805, A0A4S2H2L0)
  a (3R)-hydroxyacyl-[ACP] + NADP(+) = a 3-oxoacyl-[ACP] + NADPH + H(+) [RHEA:17397]
Member: beta-ketoacyl-[acyl-carrier-protein] synthase I (EC 2.3.1.41); beta-ketoacyl-[acyl-carrier-protein] synthase II (EC 2.3.1.179). Genes: fabF (E5163_00795, A0A4S2H2Z5)
  a fatty acyl-[ACP] + malonyl-[ACP] + H(+) = a 3-oxoacyl-[ACP] + holo-[ACP] + CO2 [RHEA:22836]
  (9Z)-hexadecenoyl-[ACP] + malonyl-[ACP] + H(+) = 3-oxo-(11Z)-octadecenoyl-[ACP] + holo-[ACP] + CO2 [RHEA:55040]
Other members. Genes: acpP (E5163_00800, A0A4S2H391), accB (E5163_01465, A0A4S2H5A7)
